# Chlorocyclohexane and chlorobenzene degradation - Yersinia alsatica
KEGG pathway yas00361
Organism: Yersinia alsatica (Prokaryotes > Bacteria > Enterobacteria > Yersinia)
Derived from the reference map by orthology, which does not show that the pathway is active here.
Class: Metabolism > Xenobiotics biodegradation and metabolism

Reactions:
2,5-Dichloro-carboxymethylenebut-2-en-4-olide => 2,5-Dichloro-4-oxohex-2-enedioate. 2,5-Dichloro-carboxymethylenebut-2-en-4-olide + H2O <=> 2,5-Dichloro-4-oxohex-2-enedioate (R06835, EC 3.1.1.45). Catalysed by carboxymethylenebutenolidase: N0H69_20660.
cis-2-Chloro-4-carboxymethylenebut-2-en-1,4-olide => 2-Chloromaleylacetate. cis-2-Chloro-4-carboxymethylenebut-2-en-1,4-olide + H2O <=> 2-Chloromaleylacetate (R05511, EC 3.1.1.45). Catalysed by carboxymethylenebutenolidase: N0H69_20660.
trans-4-Carboxymethylenebut-2-en-4-olide => 2-Maleylacetate. trans-4-Carboxymethylenebut-2-en-4-olide + H2O <=> 2-Maleylacetate (R06838, EC 3.1.1.45). Catalysed by carboxymethylenebutenolidase: N0H69_20660.
cis-4-Carboxymethylenebut-2-en-4-olide => 2-Maleylacetate. cis-4-Carboxymethylenebut-2-en-4-olide + H2O <=> 2-Maleylacetate (R03893, EC 3.1.1.45). Catalysed by carboxymethylenebutenolidase: N0H69_20660.
Protoanemonin => cis-Acetylacrylate. Protoanemonin + H2O <=> cis-Acetylacrylate (R05510, EC 3.1.1.45). Catalysed by carboxymethylenebutenolidase: N0H69_20660.
2,3,5-Trichlorodienelactone => 2,3,5-Trichloromaleylacetate. 2,3,5-Trichlorodienelactone + H2O <=> 2,3,5-Trichloromaleylacetate (R09136, EC 3.1.1.45). Catalysed by carboxymethylenebutenolidase: N0H69_20660.
